Integrin signaling - Pyrenophora tritici-repentis
KEGG pathway ptrr04518
Organism: Pyrenophora tritici-repentis (Eukaryotes > Fungi > Ascomycetes > Dothideomycetes)
Derived from the reference map by orthology, which does not show that the pathway is active here.

Genes:
  PtrM4_016380 (6338292): (RefSeq) hypothetical protein [K03083; EC 2.7.11.26]
  PtrM4_039890 (6345647): Ras-related C3 botulinum toxin substrate 1 [K04392]
  PtrM4_126350 (6347706): cell division control protein 42 [K04393]
  PtrM4_146780 (6346832): (RefSeq) TEL1, Phosphatidylinositol kinase and protein kinase PI-3 kinase family [K07203; EC 2.7.11.1]
